LOC105166938 targets
Sesamum indicum, PlantRegMap

Product: uncharacterized LOC105166938
Method: promoter scan with the factor's binding motif, no further support

Genes with the motif in their promoter (2166):
LOC105155175, LOC105155179, LOC105155181, LOC105155188, LOC105155191, LOC105155193, LOC105155216, LOC105155247, LOC105155259, LOC105155279, LOC105155322, LOC105155331, LOC105155337, LOC105155350, LOC105155358, LOC105155380, LOC105155411, LOC105155428, LOC105155434, LOC105155440, LOC105155444, LOC105155446, LOC105155455, LOC105155458, LOC105155464,
LOC105155473, LOC105155483, LOC105155488, LOC105155506, LOC105155528, LOC105155533, LOC105155550, LOC105155553, LOC105155555, LOC105155559, LOC105155562, LOC105155565, LOC105155570, LOC105155583, LOC105155605, LOC105155638, LOC105155649, LOC105155697, LOC105155701, LOC105155727, LOC105155753, LOC105155758, LOC105155762, LOC105155793, LOC105155794,
LOC105155795, LOC105155796, LOC105155801, LOC105155808, LOC105155814, LOC105155824, LOC105155844, LOC105155846, LOC105155847, LOC105155857, LOC105155859, LOC105155866, LOC105155897, LOC105155905, LOC105155921, LOC105155936, LOC105155942, LOC105155976, LOC105155978, LOC105155979, LOC105155981, LOC105155996, LOC105155997, LOC105156004, LOC105156015,
LOC105156023, LOC105156032, LOC105156039, LOC105156060, LOC105156066, LOC105156068, LOC105156069, LOC105156079, LOC105156084, LOC105156093, LOC105156100, LOC105156110, LOC105156126, LOC105156127, LOC105156128, LOC105156129, LOC105156139, LOC105156141, LOC105156153, LOC105156178, LOC105156181, LOC105156195, LOC105156214, LOC105156260, LOC105156291,
LOC105156300, LOC105156305, LOC105156314, LOC105156317, LOC105156327, LOC105156328, LOC105156333, LOC105156335, LOC105156336, LOC105156341, LOC105156368, LOC105156373, LOC105156378, LOC105156402, LOC105156436, LOC105156445, LOC105156451, LOC105156463, LOC105156482, LOC105156516, LOC105156550, LOC105156558, LOC105156559, LOC105156578, LOC105156614,
LOC105156620, LOC105156668, LOC105156717, LOC105156725, LOC105156737, LOC105156738, LOC105156757, LOC105156763, LOC105156766, LOC105156768, LOC105156772, LOC105156777, LOC105156780, LOC105156811, LOC105156827, LOC105156833, LOC105156837, LOC105156884, LOC105156911, LOC105156916, LOC105156928, LOC105156939, LOC105156949, LOC105156982, LOC105156984,
LOC105156989, LOC105156997, LOC105157003, LOC105157045, LOC105157048, LOC105157055, LOC105157085, LOC105157087, LOC105157103, LOC105157109, LOC105157117, LOC105157120, LOC105157124, LOC105157141, LOC105157142, LOC105157145, LOC105157170, LOC105157194, LOC105157205, LOC105157219, LOC105157230, LOC105157237, LOC105157242, LOC105157269, LOC105157282,
LOC105157290, LOC105157292, LOC105157310, LOC105157318, LOC105157330, LOC105157335, LOC105157341, LOC105157344, LOC105157355, LOC105157356, LOC105157357, LOC105157358, LOC105157360, LOC105157365, LOC105157366, LOC105157382, LOC105157396, LOC105157408, LOC105157412, LOC105157415, LOC105157416, LOC105157420, LOC105157422, LOC105157458, LOC105157461,
LOC105157470, LOC105157488, LOC105157500, LOC105157526, LOC105157536, LOC105157539, LOC105157561, LOC105157569, LOC105157578, LOC105157584, LOC105157592, LOC105157622, LOC105157647, LOC105157654, LOC105157667, LOC105157700, LOC105157713, LOC105157749, LOC105157778, LOC105157789, LOC105157810, LOC105157826, LOC105157831, LOC105157836, LOC105157845,
LOC105157851, LOC105157852, LOC105157856, LOC105157872, LOC105157907, LOC105157910, LOC105157911, LOC105157915, LOC105157916, LOC105157918, LOC105157928, LOC105157940, LOC105157943, LOC105157949, LOC105158001, LOC105158002, LOC105158010, LOC105158046, LOC105158060, LOC105158067, LOC105158078, LOC105158092, LOC105158130, LOC105158140, LOC105158151,
LOC105158158, LOC105158172, LOC105158194, LOC105158199, LOC105158204, LOC105158208, LOC105158229, LOC105158230, LOC105158248, LOC105158278, LOC105158279, LOC105158291, LOC105158292, LOC105158299, LOC105158302, LOC105158312, LOC105158320, LOC105158324, LOC105158337, LOC105158357, LOC105158365, LOC105158380, LOC105158405, LOC105158422, LOC105158433,
LOC105158440, LOC105158476, LOC105158497, LOC105158500, LOC105158506, LOC105158516, LOC105158539, LOC105158560, LOC105158575, LOC105158597, LOC105158613, LOC105158614, LOC105158628, LOC105158630, LOC105158638, LOC105158645, LOC105158654, LOC105158679, LOC105158683, LOC105158705, LOC105158708, LOC105158712, LOC105158719, LOC105158721, LOC105158722,
LOC105158727, LOC105158758, LOC105158797, LOC105158814, LOC105158815, LOC105158819, LOC105158820, LOC105158822, LOC105158829, LOC105158836, LOC105158837, LOC105158860, LOC105158867, LOC105158871, LOC105158876, LOC105158883, LOC105158898, LOC105158917, LOC105158941, LOC105158947, LOC105158951, LOC105158968, LOC105158977, LOC105158979, LOC105158988,
LOC105158990, LOC105158996, LOC105158998, LOC105159010, LOC105159018, LOC105159023, LOC105159025, LOC105159026, LOC105159032, LOC105159061, LOC105159082, LOC105159085, LOC105159093, LOC105159104, LOC105159107, LOC105159132, LOC105159139, LOC105159156, LOC105159163, LOC105159189, LOC105159196, LOC105159209, LOC105159211, LOC105159215, LOC105159216,
LOC105159220, LOC105159226, LOC105159255, LOC105159265, LOC105159290, LOC105159293, LOC105159295, LOC105159297, LOC105159310, LOC105159313, LOC105159316, LOC105159317, LOC105159327, LOC105159350, LOC105159363, LOC105159364, LOC105159369, LOC105159373, LOC105159377, LOC105159425, LOC105159431, LOC105159444, LOC105159447, LOC105159474, LOC105159480,
LOC105159493, LOC105159506, LOC105159535, LOC105159596, LOC105159614, LOC105159628, LOC105159636, LOC105159639, LOC105159641, LOC105159652, LOC105159659, LOC105159662, LOC105159680, LOC105159719, LOC105159721, LOC105159728, LOC105159730, LOC105159735, LOC105159737, LOC105159758, LOC105159759, LOC105159761, LOC105159763, LOC105159790, LOC105159810,
LOC105159813, LOC105159817, LOC105159820, LOC105159822, LOC105159829, LOC105159898, LOC105159902, LOC105159971, LOC105160028, LOC105160034, LOC105160040, LOC105160048, LOC105160050, LOC105160059, LOC105160076, LOC105160082, LOC105160085, LOC105160102, LOC105160120, LOC105160127, LOC105160128, LOC105160135, LOC105160139, LOC105160141, LOC105160142,
LOC105160143, LOC105160145, LOC105160154, LOC105160160, LOC105160162, LOC105160166, LOC105160177, LOC105160179, LOC105160183, LOC105160184, LOC105160185, LOC105160191, LOC105160196, LOC105160197, LOC105160198, LOC105160207, LOC105160220, LOC105160225, LOC105160246, LOC105160249, LOC105160251, LOC105160256, LOC105160280, LOC105160312, LOC105160339,
LOC105160365, LOC105160385, LOC105160386, LOC105160400, LOC105160401, LOC105160403, LOC105160446, LOC105160469, LOC105160472, LOC105160508, LOC105160555, LOC105160563, LOC105160603, LOC105160640, LOC105160644, LOC105160652, LOC105160655, LOC105160670, LOC105160689, LOC105160694, LOC105160735, LOC105160749, LOC105160756, LOC105160760, LOC105160762,
LOC105160763, LOC105160774, LOC105160790, LOC105160792, LOC105160854, LOC105160868, LOC105160887, LOC105160891, LOC105160933, LOC105160960, LOC105160961, LOC105160971, LOC105161000, LOC105161030, LOC105161057, LOC105161075, LOC105161089, LOC105161120, LOC105161142, LOC105161147, LOC105161159, LOC105161165, LOC105161167, LOC105161170, LOC105161184,
LOC105161201, LOC105161202, LOC105161208, LOC105161211, LOC105161230, LOC105161245, LOC105161248, LOC105161253, LOC105161264, LOC105161288, LOC105161302, LOC105161324, LOC105161333, LOC105161334, LOC105161335, LOC105161373, LOC105161394, LOC105161408, LOC105161414, LOC105161438, LOC105161441, LOC105161464, LOC105161471, LOC105161492, LOC105161495,
LOC105161499, LOC105161510, LOC105161518, LOC105161587, LOC105161593, LOC105161610, LOC105161613, LOC105161649, LOC105161650, LOC105161668, LOC105161669, LOC105161685, LOC105161699, LOC105161709, LOC105161729, LOC105161736, LOC105161755, LOC105161768, LOC105161793, LOC105161807, LOC105161818, LOC105161822, LOC105161864, LOC105161889, LOC105161893,
LOC105161896, LOC105161901, LOC105161914, LOC105161920, LOC105161936, LOC105161937, LOC105161964, LOC105162005, LOC105162007, LOC105162008, LOC105162022, LOC105162033, LOC105162050, LOC105162058, LOC105162060, LOC105162107, LOC105162130, LOC105162133, LOC105162138, LOC105162169, LOC105162174, LOC105162180, LOC105162182, LOC105162186, LOC105162193,
LOC105162195, LOC105162203, LOC105162215, LOC105162221, LOC105162238, LOC105162242, LOC105162246, LOC105162250, LOC105162257, LOC105162273, LOC105162275, LOC105162277, LOC105162283, LOC105162295, LOC105162297, LOC105162298, LOC105162299, LOC105162313, LOC105162322, LOC105162334, LOC105162342, LOC105162353, LOC105162377, LOC105162405, LOC105162423,
LOC105162462, LOC105162463, LOC105162465, LOC105162469, LOC105162482, LOC105162494, LOC105162519, LOC105162548, LOC105162551, LOC105162562, LOC105162636, LOC105162641, LOC105162645, LOC105162650, LOC105162662, LOC105162664, LOC105162687, LOC105162692, LOC105162711, LOC105162745, LOC105162747, LOC105162759, LOC105162761, LOC105162767, LOC105162784,
LOC105162804, LOC105162829, LOC105162864, LOC105162893, LOC105162898, LOC105162901, LOC105162907, LOC105162954, LOC105162973, LOC105162974, LOC105162983, LOC105162992, LOC105162997, LOC105163003, LOC105163005, LOC105163012, LOC105163016, LOC105163028, LOC105163035, LOC105163051, LOC105163060, LOC105163061, LOC105163062, LOC105163068, LOC105163078,
LOC105163087, LOC105163097, LOC105163120, LOC105163134, LOC105163138, LOC105163161, LOC105163165, LOC105163186, LOC105163204, LOC105163212, LOC105163240, LOC105163246, LOC105163293, LOC105163326, LOC105163344, LOC105163347, LOC105163350, LOC105163351, LOC105163361, LOC105163371, LOC105163372, LOC105163386, LOC105163419, LOC105163421, LOC105163428,
LOC105163437, LOC105163441, LOC105163443, LOC105163445, LOC105163456, LOC105163469, LOC105163479, LOC105163485, LOC105163489, LOC105163494, LOC105163506, LOC105163532, LOC105163539, LOC105163552, LOC105163556, LOC105163572, LOC105163574, LOC105163575, LOC105163587, LOC105163591, LOC105163616, LOC105163635, LOC105163671, LOC105163679, LOC105163685,
LOC105163697, LOC105163704, LOC105163718, LOC105163733, LOC105163739, LOC105163743, LOC105163746, LOC105163756, LOC105163775, LOC105163793, LOC105163810, LOC105163825, LOC105163852, LOC105163854, LOC105163855, LOC105163867, LOC105163872, LOC105163875, LOC105163883, LOC105163904, LOC105163913, LOC105163915, LOC105163918, LOC105163920, LOC105163925,
LOC105163936, LOC105163947, LOC105163948, LOC105163963, LOC105163971, LOC105163999, LOC105164005, LOC105164013, LOC105164037, LOC105164046, LOC105164066, LOC105164103, LOC105164179, LOC105164203, LOC105164221, LOC105164236, LOC105164237, LOC105164264, LOC105164268, LOC105164295, LOC105164308, LOC105164333, LOC105164340, LOC105164343, LOC105164347,
LOC105164360, LOC105164366, LOC105164368, LOC105164380, LOC105164384, LOC105164385, LOC105164397, LOC105164410, LOC105164411, LOC105164415, LOC105164435, LOC105164444, LOC105164447, LOC105164461, LOC105164467, LOC105164471, LOC105164509, LOC105164512, LOC105164519, LOC105164531, LOC105164532, LOC105164538, LOC105164558, LOC105164562, LOC105164565,
LOC105164567, LOC105164580, LOC105164586, LOC105164601, LOC105164610, LOC105164612, LOC105164620, LOC105164632, LOC105164635, LOC105164641, LOC105164654, LOC105164657, LOC105164665, LOC105164677, LOC105164695, LOC105164706, LOC105164710, LOC105164711, LOC105164712, LOC105164726, LOC105164729, LOC105164735, LOC105164740, LOC105164757, LOC105164763,
LOC105164764, LOC105164768, LOC105164769, LOC105164783, LOC105164794, LOC105164805, LOC105164808, LOC105164829, LOC105164850, LOC105164868, LOC105164917, LOC105164927, LOC105164929, LOC105164942, LOC105164960, LOC105164974, LOC105164996, LOC105165024, LOC105165033, LOC105165036, LOC105165065, LOC105165066, LOC105165069, LOC105165078, LOC105165082,
LOC105165089, LOC105165094, LOC105165107, LOC105165146, LOC105165148, LOC105165155, LOC105165168, LOC105165196, LOC105165204, LOC105165219, LOC105165241, LOC105165244, LOC105165248, LOC105165265, LOC105165273, LOC105165274, LOC105165275, LOC105165278, LOC105165288, LOC105165290, LOC105165315, LOC105165317, LOC105165321, LOC105165328, LOC105165333,
LOC105165344, LOC105165356, LOC105165367, LOC105165375, LOC105165381, LOC105165396, LOC105165403, LOC105165411, LOC105165435, LOC105165460, LOC105165473, LOC105165482, LOC105165486, LOC105165492, LOC105165502, LOC105165532, LOC105165537, LOC105165538, LOC105165547, LOC105165553, LOC105165569, LOC105165583, LOC105165643, LOC105165654, LOC105165693,
LOC105165705, LOC105165706, LOC105165717, LOC105165736, LOC105165758, LOC105165774, LOC105165787, LOC105165810, LOC105165812, LOC105165818, LOC105165831, LOC105165844, LOC105165855, LOC105165859, LOC105165861, LOC105165862, LOC105165864, LOC105165868, LOC105165869, LOC105165891, LOC105165901, LOC105165912, LOC105165928, LOC105165938, LOC105165962,
LOC105165976, LOC105166016, LOC105166020, LOC105166023, LOC105166028, LOC105166041, LOC105166044, LOC105166057, LOC105166060, LOC105166070, LOC105166084, LOC105166085, LOC105166086, LOC105166091, LOC105166107, LOC105166113, LOC105166116, LOC105166122, LOC105166170, LOC105166185, LOC105166192, LOC105166202, LOC105166211, LOC105166220, LOC105166225,
LOC105166228, LOC105166233, LOC105166236, LOC105166248, LOC105166255, LOC105166269, LOC105166306, LOC105166308, LOC105166334, LOC105166345, LOC105166346, LOC105166351, LOC105166366, LOC105166392, LOC105166395, LOC105166396, LOC105166416, LOC105166418, LOC105166426, LOC105166435, LOC105166436, LOC105166440, LOC105166443, LOC105166448, LOC105166454,
LOC105166473, LOC105166480, LOC105166484, LOC105166523, LOC105166593, LOC105166611, LOC105166622, LOC105166632, LOC105166635, LOC105166638, LOC105166647, LOC105166652, LOC105166665, LOC105166673, LOC105166681, LOC105166687, LOC105166709, LOC105166730, LOC105166736, LOC105166747, LOC105166748, LOC105166764, LOC105166771, LOC105166793, LOC105166797,
LOC105166824, LOC105166842, LOC105166864, LOC105166878, LOC105166888, LOC105166894, LOC105166922, LOC105166938, LOC105167008, LOC105167011, LOC105167016, LOC105167018, LOC105167021, LOC105167036, LOC105167037, LOC105167060, LOC105167073, LOC105167077, LOC105167107, LOC105167108, LOC105167113, LOC105167126, LOC105167129, LOC105167136, LOC105167147,
LOC105167166, LOC105167170, LOC105167183, LOC105167191, LOC105167192, LOC105167196, LOC105167197, LOC105167214, LOC105167230, LOC105167232, LOC105167252, LOC105167265, LOC105167277, LOC105167278, LOC105167280, LOC105167282, LOC105167299, LOC105167305, LOC105167315, LOC105167317, LOC105167335, LOC105167358, LOC105167362, LOC105167387, LOC105167390,
LOC105167406, LOC105167408, LOC105167414, LOC105167415, LOC105167442, LOC105167446, LOC105167456, LOC105167457, LOC105167471, LOC105167499, LOC105167504, LOC105167512, LOC105167514, LOC105167533, LOC105167534, LOC105167539, LOC105167542, LOC105167548, LOC105167555, LOC105167556, LOC105167558, LOC105167578, LOC105167579, LOC105167587, LOC105167592,
LOC105167597, LOC105167610, LOC105167612, LOC105167613, LOC105167621, LOC105167637, LOC105167651, LOC105167652, LOC105167654, LOC105167658, LOC105167666, LOC105167677, LOC105167687, LOC105167750, LOC105167758, LOC105167802, LOC105167850, LOC105167885, LOC105167901, LOC105167944, LOC105167945, LOC105167948, LOC105167961, LOC105167971, LOC105167976,
LOC105167985, LOC105167992, LOC105168012, LOC105168016, LOC105168026, LOC105168033, LOC105168040, LOC105168050, LOC105168069, LOC105168087, LOC105168099, LOC105168149, LOC105168155, LOC105168215, LOC105168219, LOC105168246, LOC105168250, LOC105168258, LOC105168276, LOC105168279, LOC105168282, LOC105168300, LOC105168301, LOC105168304, LOC105168319,
LOC105168321, LOC105168329, LOC105168363, LOC105168396, LOC105168435, LOC105168470, LOC105168481, LOC105168491, LOC105168493, LOC105168499, LOC105168523, LOC105168537, LOC105168539, LOC105168556, LOC105168564, LOC105168572, LOC105168595, LOC105168602, LOC105168605, LOC105168608, LOC105168613, LOC105168625, LOC105168627, LOC105168662, LOC105168681,
LOC105168685, LOC105168722, LOC105168732, LOC105168737, LOC105168762, LOC105168782, LOC105168793, LOC105168818, LOC105168831, LOC105168846, LOC105168849, LOC105168890, LOC105168911, LOC105168926, LOC105168927, LOC105168941, LOC105168986, LOC105169000, LOC105169002, LOC105169006, LOC105169025, LOC105169035, LOC105169077, LOC105169084, LOC105169090,
LOC105169094, LOC105169104, LOC105169110, LOC105169132, LOC105169144, LOC105169178, LOC105169210, LOC105169217, LOC105169234, LOC105169243, LOC105169276, LOC105169289, LOC105169302, LOC105169312, LOC105169313, LOC105169320, LOC105169321, LOC105169327, LOC105169336, LOC105169346, LOC105169356, LOC105169371, LOC105169380, LOC105169385, LOC105169396,
LOC105169400, LOC105169423, LOC105169446, LOC105169496, LOC105169569, LOC105169580, LOC105169599, LOC105169615, LOC105169621, LOC105169622, LOC105169633, LOC105169642, LOC105169646, LOC105169649, LOC105169652, LOC105169662, LOC105169664, LOC105169666, LOC105169667, LOC105169670, LOC105169671, LOC105169672, LOC105169681, LOC105169704, LOC105169721,
LOC105169756, LOC105169768, LOC105169771, LOC105169778, LOC105169794, LOC105169815, LOC105169821, LOC105169831, LOC105169839, LOC105169842, LOC105169846, LOC105169850, LOC105169853, LOC105169855, LOC105169857, LOC105169862, LOC105169864, LOC105169867, LOC105169874, LOC105169876, LOC105169879, LOC105169881, LOC105169885, LOC105169891, LOC105169898,
LOC105169906, LOC105169949, LOC105169952, LOC105169954, LOC105169961, LOC105169963, LOC105169982, LOC105170005, LOC105170016, LOC105170043, LOC105170071, LOC105170104, LOC105170105, LOC105170106, LOC105170110, LOC105170112, LOC105170117, LOC105170124, LOC105170128, LOC105170130, LOC105170132, LOC105170152, LOC105170161, LOC105170179, LOC105170182,
LOC105170196, LOC105170197, LOC105170229, LOC105170233, LOC105170236, LOC105170241, LOC105170242, LOC105170248, LOC105170256, LOC105170287, LOC105170304, LOC105170312, LOC105170320, LOC105170345, LOC105170356, LOC105170385, LOC105170389, LOC105170402, LOC105170416, LOC105170441, LOC105170460, LOC105170468, LOC105170469, LOC105170471, LOC105170473,
LOC105170481, LOC105170493, LOC105170495, LOC105170505, LOC105170518, LOC105170527, LOC105170536, LOC105170552, LOC105170562, LOC105170570, LOC105170583, LOC105170608, LOC105170631, LOC105170647, LOC105170656, LOC105170664, LOC105170693, LOC105170694, LOC105170713, LOC105170728, LOC105170730, LOC105170744, LOC105170746, LOC105170747, LOC105170758,
LOC105170763, LOC105170786, LOC105170808, LOC105170816, LOC105170833, LOC105170839, LOC105170848, LOC105170865, LOC105170866, LOC105170881, LOC105170882, LOC105170891, LOC105170902, LOC105170909, LOC105170955, LOC105170968, LOC105170970, LOC105170971, LOC105170994, LOC105171003, LOC105171007, LOC105171011, LOC105171026, LOC105171030, LOC105171043,
LOC105171051, LOC105171056, LOC105171104, LOC105171119, LOC105171122, LOC105171136, LOC105171144, LOC105171146, LOC105171147, LOC105171150, LOC105171170, LOC105171191, LOC105171210, LOC105171221, LOC105171243, LOC105171244, LOC105171254, LOC105171255, LOC105171256, LOC105171262, LOC105171265, LOC105171276, LOC105171279, LOC105171297, LOC105171314,
LOC105171356, LOC105171377, LOC105171382, LOC105171404, LOC105171423, LOC105171427, LOC105171432, LOC105171459, LOC105171470, LOC105171482, LOC105171500, LOC105171525, LOC105171541, LOC105171550, LOC105171562, LOC105171577, LOC105171598, LOC105171622, LOC105171623, LOC105171641, LOC105171652, LOC105171669, LOC105171671, LOC105171691, LOC105171694,
LOC105171695, LOC105171719, LOC105171744, LOC105171747, LOC105171764, LOC105171810, LOC105171842, LOC105171850, LOC105171859, LOC105171861, LOC105171873, LOC105171897, LOC105171942, LOC105171946, LOC105171948, LOC105171984, LOC105171987, LOC105171988, LOC105171989, LOC105171991, LOC105172041, LOC105172072, LOC105172074, LOC105172096, LOC105172110,
LOC105172130, LOC105172148, LOC105172155, LOC105172188, LOC105172202, LOC105172207, LOC105172219, LOC105172226, LOC105172241, LOC105172264, LOC105172265, LOC105172279, LOC105172286, LOC105172291, LOC105172299, LOC105172300, LOC105172301, LOC105172309, LOC105172336, LOC105172337, LOC105172338, LOC105172341, LOC105172342, LOC105172344, LOC105172370,
LOC105172386, LOC105172391, LOC105172406, LOC105172408, LOC105172414, LOC105172426, LOC105172428, LOC105172435, LOC105172436, LOC105172441, LOC105172448, LOC105172478, LOC105172486, LOC105172489, LOC105172491, LOC105172504, LOC105172505, LOC105172509, LOC105172511, LOC105172533, LOC105172537, LOC105172541, LOC105172544, LOC105172553, LOC105172579,
LOC105172580, LOC105172590, LOC105172591, LOC105172592, LOC105172613, LOC105172619, LOC105172628, LOC105172631, LOC105172635, LOC105172656, LOC105172670, LOC105172680, LOC105172704, LOC105172707, LOC105172712, LOC105172714, LOC105172718, LOC105172738, LOC105172749, LOC105172755, LOC105172767, LOC105172769, LOC105172776, LOC105172784, LOC105172795,
LOC105172820, LOC105172827, LOC105172831, LOC105172833, LOC105172841, LOC105172845, LOC105172853, LOC105172874, LOC105172876, LOC105172896, LOC105172899, LOC105172903, LOC105172913, LOC105172929, LOC105172932, LOC105172933, LOC105172939, LOC105172955, LOC105172965, LOC105172969, LOC105172985, LOC105172996, LOC105173012, LOC105173014, LOC105173039,
LOC105173049, LOC105173051, LOC105173052, LOC105173057, LOC105173106, LOC105173109, LOC105173111, LOC105173115, LOC105173120, LOC105173131, LOC105173144, LOC105173160, LOC105173162, LOC105173193, LOC105173215, LOC105173216, LOC105173217, LOC105173225, LOC105173239, LOC105173241, LOC105173250, LOC105173278, LOC105173288, LOC105173292, LOC105173296,
LOC105173312, LOC105173325, LOC105173326, LOC105173342, LOC105173347, LOC105173351, LOC105173359, LOC105173364, LOC105173370, LOC105173395, LOC105173403, LOC105173410, LOC105173414, LOC105173416, LOC105173417, LOC105173422, LOC105173440, LOC105173452, LOC105173456, LOC105173460, LOC105173475, LOC105173484, LOC105173501, LOC105173507, LOC105173522,
LOC105173523, LOC105173530, LOC105173532, LOC105173537, LOC105173544, LOC105173562, LOC105173563, LOC105173583, LOC105173601, LOC105173634, LOC105173674, LOC105173676, LOC105173688, LOC105173743, LOC105173752, LOC105173761, LOC105173770, LOC105173778, LOC105173799, LOC105173801, LOC105173805, LOC105173811, LOC105173815, LOC105173816, LOC105173817,
LOC105173818, LOC105173821, LOC105173875, LOC105173899, LOC105173916, LOC105173933, LOC105173937, LOC105173941, LOC105173949, LOC105173988, LOC105173994, LOC105173999, LOC105174033, LOC105174052, LOC105174058, LOC105174062, LOC105174063, LOC105174064, LOC105174073, LOC105174087, LOC105174094, LOC105174099, LOC105174103, LOC105174126, LOC105174157,
LOC105174175, LOC105174209, LOC105174259, LOC105174265, LOC105174283, LOC105174293, LOC105174311, LOC105174313, LOC105174328, LOC105174330, LOC105174333, LOC105174334, LOC105174351, LOC105174353, LOC105174370, LOC105174379, LOC105174410, LOC105174421, LOC105174424, LOC105174430, LOC105174431, LOC105174432, LOC105174439, LOC105174456, LOC105174481,
LOC105174491, LOC105174500, LOC105174521, LOC105174529, LOC105174538, LOC105174556, LOC105174567, LOC105174582, LOC105174596, LOC105174605, LOC105174617, LOC105174671, LOC105174677, LOC105174680, LOC105174681, LOC105174688, LOC105174699, LOC105174700, LOC105174703, LOC105174741, LOC105174747, LOC105174750, LOC105174752, LOC105174758, LOC105174763,
LOC105174765, LOC105174776, LOC105174781, LOC105174782, LOC105174788, LOC105174789, LOC105174792, LOC105174819, LOC105174826, LOC105174829, LOC105174835, LOC105174838, LOC105174860, LOC105174861, LOC105174865, LOC105174868, LOC105174882, LOC105174886, LOC105174888, LOC105174904, LOC105174905, LOC105174932, LOC105174933, LOC105174951, LOC105174962,
LOC105174963, LOC105174965, LOC105174972, LOC105174973, LOC105174981, LOC105175027, LOC105175028, LOC105175075, LOC105175095, LOC105175127, LOC105175128, LOC105175134, LOC105175147, LOC105175156, LOC105175182, LOC105175190, LOC105175191, LOC105175194, LOC105175200, LOC105175227, LOC105175235, LOC105175241, LOC105175244, LOC105175247, LOC105175249,
LOC105175277, LOC105175279, LOC105175298, LOC105175300, LOC105175301, LOC105175309, LOC105175316, LOC105175318, LOC105175325, LOC105175328, LOC105175329, LOC105175357, LOC105175361, LOC105175379, LOC105175397, LOC105175401, LOC105175402, LOC105175408, LOC105175409, LOC105175411, LOC105175413, LOC105175426, LOC105175433, LOC105175438, LOC105175451,
LOC105175456, LOC105175457, LOC105175475, LOC105175476, LOC105175480, LOC105175488, LOC105175516, LOC105175520, LOC105175522, LOC105175523, LOC105175534, LOC105175536, LOC105175542, LOC105175543, LOC105175553, LOC105175563, LOC105175569, LOC105175581, LOC105175589, LOC105175638, LOC105175642, LOC105175652, LOC105175674, LOC105175694, LOC105175698,
LOC105175707, LOC105175709, LOC105175713, LOC105175721, LOC105175743, LOC105175754, LOC105175759, LOC105175761, LOC105175768, LOC105175774, LOC105175801, LOC105175810, LOC105175816, LOC105175852, LOC105175854, LOC105175861, LOC105175890, LOC105175898, LOC105175899, LOC105175914, LOC105175921, LOC105175922, LOC105175954, LOC105175955, LOC105175958,
LOC105175961, LOC105175968, LOC105175992, LOC105175996, LOC105176002, LOC105176004, LOC105176024, LOC105176025, LOC105176059, LOC105176068, LOC105176094, LOC105176101, LOC105176137, LOC105176147, LOC105176155, LOC105176164, LOC105176215, LOC105176231, LOC105176239, LOC105176241, LOC105176243, LOC105176246, LOC105176270, LOC105176272, LOC105176288,
LOC105176294, LOC105176300, LOC105176317, LOC105176357, LOC105176358, LOC105176393, LOC105176445, LOC105176459, LOC105176478, LOC105176512, LOC105176515, LOC105176528, LOC105176565, LOC105176582, LOC105176583, LOC105176598, LOC105176599, LOC105176611, LOC105176613, LOC105176617, LOC105176633, LOC105176664, LOC105176676, LOC105176677, LOC105176688,
LOC105176692, LOC105176707, LOC105176711, LOC105176735, LOC105176742, LOC105176745, LOC105176752, LOC105176755, LOC105176771, LOC105176783, LOC105176811, LOC105176812, LOC105176813, LOC105176814, LOC105176828, LOC105176840, LOC105176845, LOC105176861, LOC105176877, LOC105176902, LOC105176925, LOC105176926, LOC105176936, LOC105176942, LOC105176955,
LOC105176961, LOC105176972, LOC105176986, LOC105176987, LOC105176992, LOC105177003, LOC105177010, LOC105177046, LOC105177047, LOC105177055, LOC105177080, LOC105177083, LOC105177093, LOC105177100, LOC105177104, LOC105177134, LOC105177146, LOC105177147, LOC105177151, LOC105177154, LOC105177161, LOC105177164, LOC105177186, LOC105177205, LOC105177208,
LOC105177213, LOC105177235, LOC105177237, LOC105177243, LOC105177259, LOC105177260, LOC105177282, LOC105177287, LOC105177305, LOC105177314, LOC105177352, LOC105177360, LOC105177361, LOC105177370, LOC105177374, LOC105177375, LOC105177386, LOC105177395, LOC105177409, LOC105177439, LOC105177440, LOC105177441, LOC105177448, LOC105177451, LOC105177458,
LOC105177462, LOC105177485, LOC105177486, LOC105177489, LOC105177494, LOC105177495, LOC105177498, LOC105177513, LOC105177514, LOC105177520, LOC105177538, LOC105177543, LOC105177590, LOC105177603, LOC105177604, LOC105177609, LOC105177623, LOC105177633, LOC105177636, LOC105177643, LOC105177649, LOC105177651, LOC105177652, LOC105177669, LOC105177682,
LOC105177718, LOC105177726, LOC105177729, LOC105177749, LOC105177754, LOC105177762, LOC105177767, LOC105177774, LOC105177784, LOC105177801, LOC105177805, LOC105177811, LOC105177830, LOC105177841, LOC105177845, LOC105177858, LOC105177862, LOC105177897, LOC105177916, LOC105177945, LOC105177950, LOC105177951, LOC105177953, LOC105177974, LOC105178000,
LOC105178006, LOC105178009, LOC105178011, LOC105178027, LOC105178031, LOC105178032, LOC105178044, LOC105178053, LOC105178058, LOC105178063, LOC105178075, LOC105178134, LOC105178154, LOC105178163, LOC105178172, LOC105178179, LOC105178206, LOC105178214, LOC105178221, LOC105178226, LOC105178240, LOC105178250, LOC105178278, LOC105178287, LOC105178292,
LOC105178297, LOC105178307, LOC105178315, LOC105178327, LOC105178331, LOC105178332, LOC105178333, LOC105178337, LOC105178342, LOC105178353, LOC105178357, LOC105178368, LOC105178383, LOC105178390, LOC105178401, LOC105178405, LOC105178433, LOC105178436, LOC105178491, LOC105178494, LOC105178500, LOC105178513, LOC105178525, LOC105178530, LOC105178555,
LOC105178560, LOC105178562, LOC105178605, LOC105178612, LOC105178619, LOC105178622, LOC105178624, LOC105178665, LOC105178670, LOC105178680, LOC105178709, LOC105178717, LOC105178721, LOC105178722, LOC105178739, LOC105178744, LOC105178777, LOC105178779, LOC105178784, LOC105178802, LOC105178840, LOC105178842, LOC105178844, LOC105178845, LOC105178846,
LOC105178852, LOC105178860, LOC105178871, LOC105178875, LOC105178885, LOC105178893, LOC105178902, LOC105178925, LOC105178940, LOC105178954, LOC105178979, LOC105178989, LOC105178998, LOC105178999, LOC105179022, LOC105179031, LOC105179039, LOC105179050, LOC105179051, LOC105179054, LOC105179081, LOC105179083, LOC105179091, LOC105179100, LOC105179110,
LOC105179112, LOC105179131, LOC105179158, LOC105179188, LOC105179201, LOC105179210, LOC105179214, LOC105179233, LOC105179248, LOC105179258, LOC105179271, LOC105179279, LOC105179280, LOC105179319, LOC105179321, LOC105179327, LOC105179361, LOC105179376, LOC105179391, LOC105179399, LOC105179401, LOC105179413, LOC105179416, LOC105179421, LOC105179425,
LOC105179466, LOC105179471, LOC105179474, LOC105179492, LOC105179500, LOC105179502, LOC105179508, LOC105179515, LOC105179529, LOC105179544, LOC105179546, LOC105179551, LOC105179560, LOC105179570, LOC105179572, LOC105179596, LOC105179603, LOC105179604, LOC105179639, LOC105179640, LOC105179660, LOC105179705, LOC105179713, LOC105179755, LOC105179761,
LOC105179785, LOC105179798, LOC105179801, LOC105179831, LOC105179849, LOC105179860, LOC105179888, LOC105179894, LOC105179898, LOC105179901, LOC105179909, LOC105179936, LOC105179940, LOC105179942, LOC105179949, LOC105179981, LOC105179983, LOC105179993, LOC105180033, LOC105180041, LOC105180043, LOC105180100, LOC105180122, LOC105180123, LOC105180124,
LOC105180127, LOC105180130, LOC105180134, LOC105180166, LOC105180187, LOC105180194, LOC105180210, LOC105180211, LOC105180217, LOC105180221, LOC105180230, LOC105180232, LOC105180246, LOC105180257, LOC105180258, LOC105180259, LOC105180260, LOC105180284, LOC105180298, LOC105180303, LOC105180304, LOC105180322, LOC105180337, LOC105180341, LOC105180354,
LOC105180358, LOC105180369, TRNAA-CGC, TRNAF-GAA, TRNAG-GCC, TRNAL-AAG, TRNAL-CAG, TRNAL-UAA, TRNAP-AGG, TRNAQ-UUG, TRNAR-ACG, TRNAR-UCG, TRNAS-GCU, TRNAV-AAC, TRNAV-UAC, TRNAW-CCA
